Histidine biosynthesis in Solitalea canadensis DSM 3403

Genome GCF_000242635.2 (Bacteroidota); 11 of 11 orthologous groups present.

- PrsA, Phosphoribosylpyrophosphate synthetase (COG0462; EC 2.7.6.1): SOLCA_RS14875 (WP_014681288.1, 323 aa)
- HisG, ATP phosphoribosyltransferase (COG0040; EC 2.4.2.17): SOLCA_RS04535 (WP_014679271.1, 283 aa)
- HisI2, Phosphoribosyl-ATP pyrophosphohydrolase (COG0140; EC 3.6.1.31): SOLCA_RS04500 (WP_014679264.1, 195 aa)
- HisI1, Phosphoribosyl-AMP cyclohydrolase (COG0139; EC 3.5.4.19): SOLCA_RS04500 (WP_014679264.1, 195 aa)
- HisA, Phosphoribosylformimino-5-aminoimidazole carboxamide ribonucleotide (ProFAR) isomerase (COG0106; EC 5.3.1.16): SOLCA_RS04510 (WP_014679266.1, 249 aa)
- HisF, Imidazole glycerol-phosphate, synthase subunit (COG0107; EC 4.3.2.10): SOLCA_RS04505 (WP_042480680.1, 266 aa)
- HisH, Imidazole glycerol-phosphate synthase, glutamine amidotransferase subunit (COG0118; EC 4.3.2.10): SOLCA_RS04515 (WP_014679267.1, 208 aa)
- HisB2, Imidazole glycerol-phosphate dehydratase (COG0131; EC 4.2.1.19): SOLCA_RS04520 (WP_014679268.1, 398 aa)
- HisB1/GmhB, Histidinol phosphatase, HAD superfamily (COG0241; EC 3.1.3.15): SOLCA_RS04520 (WP_014679268.1, 398 aa), SOLCA_RS10980 (WP_014680514.1, 161 aa)
- HIS2, Histidinol phosphatase, PHP family (COG1387; EC 3.1.3.15): SOLCA_RS11075 (WP_042479686.1, 556 aa)
- HisD, Histidinol dehydrogenase (COG0141; EC 1.1.1.23): SOLCA_RS04530 (WP_042480686.1, 427 aa)
